# alpha-Linolenic acid metabolism - Allobranchiibius sp. GilTou73
KEGG pathway alx00592
Organism: Allobranchiibius sp. GilTou73 (Prokaryotes > Bacteria > Actinomycetota > Allobranchiibius)
Projected from a reference pathway through KEGG orthologs, so not all of it need apply to this organism.
Class: Metabolism > Lipid metabolism

[Reactions]
* OPC8-CoA => trans-2-Enoyl-OPC8-CoA. OPC8-CoA + FAD <=> trans-2-Enoyl-OPC8-CoA + FADH2 (R07888, EC 1.3.3.6). Catalysed by acyl-CoA oxidase: LVQ62_06905.
* 3-Oxo-OPC8-CoA => OPC6-CoA. OPC6-CoA + Acetyl-CoA <=> CoA + 3-Oxo-OPC8-CoA (R07891, EC 2.3.1.16). Catalysed by acetyl-CoA acyltransferase: LVQ62_10875.
* OPC6-CoA => trans-2-Enoyl-OPC6-CoA. OPC6-CoA + FAD <=> trans-2-Enoyl-OPC6-CoA + FADH2 (R07892, EC 1.3.3.6). Catalysed by acyl-CoA oxidase: LVQ62_06905.
* 3-Oxo-OPC6-CoA => OPC4-CoA. OPC4-CoA + Acetyl-CoA <=> CoA + 3-Oxo-OPC6-CoA (R07895, EC 2.3.1.16). Catalysed by acetyl-CoA acyltransferase: LVQ62_10875.
* OPC4-CoA => trans-2-Enoyl-OPC4-CoA. OPC4-CoA + FAD <=> trans-2-Enoyl-OPC4-CoA + FADH2 (R07896, EC 1.3.3.6). Catalysed by acyl-CoA oxidase: LVQ62_06905.
* 3-Oxo-OPC4-CoA => (+)-7-Isojasmonic acid CoA. (+)-7-Isojasmonic acid CoA + Acetyl-CoA <=> CoA + 3-Oxo-OPC4-CoA (R07899, EC 2.3.1.16). Catalysed by acetyl-CoA acyltransferase: LVQ62_10875.
